Pentose phosphate pathway in Huiozyma naganishii CBS 8797

Class: Carbohydrate degradation. Proteins placed by automatic annotation (unreviewed entries).

Sub-pathway: D-ribose 5-phosphate from D-ribulose 5-phosphate (non-oxidative stage)
Step 1 of 1: ribose-5-phosphate isomerase (EC 5.3.1.6). Genes: KNAG0H03310 (KNAG_0H03310, J7S9W0)
  aldehydo-D-ribose 5-phosphate = D-ribulose 5-phosphate [RHEA:14657]

Sub-pathway: D-glyceraldehyde 3-phosphate and beta-D-fructose 6-phosphate from D-ribose 5-phosphate and D-xylulose 5-phosphate (non-oxidative stage)
Step 2 of 3: transaldolase (EC 2.2.1.2). Genes: KNAG0D04010 (KNAG_0D04010, J7RYC6), KNAG0B05780 (KNAG_0B05780, J7S416)
  D-sedoheptulose 7-phosphate + D-glyceraldehyde 3-phosphate = D-erythrose 4-phosphate + beta-D-fructose 6-phosphate [RHEA:17053]

Sub-pathway: D-ribulose 5-phosphate from D-glucose 6-phosphate (oxidative stage)
Step 1 of 3: glucose-6-phosphate dehydrogenase (NADP(+)) (EC 1.1.1.49); glucose-6-phosphate dehydrogenase [NAD(P)(+)] (EC 1.1.1.363). Genes: KNAG0F00740 (KNAG_0F00740, J7RMG2), KNAG0E02950 (KNAG_0E02950, J7S6T2)
  D-glucose 6-phosphate + NADP(+) = 6-phospho-D-glucono-1,5-lactone + NADPH + H(+) [RHEA:15841]
Step 3 of 3: phosphogluconate dehydrogenase (NADP(+)-dependent, decarboxylating) (EC 1.1.1.44). Genes: KNAG0K00390 (KNAG_0K00390, J7S340)
  6-phospho-D-gluconate + NADP(+) = D-ribulose 5-phosphate + CO2 + NADPH [RHEA:10116]

Sub-pathway: D-xylulose 5-phosphate from D-ribulose 5-phosphate (non-oxidative stage)
Step 1 of 1: ribulose-phosphate 3-epimerase (EC 5.1.3.1). Genes: KNAG0J02580 (KNAG_0J02580, J7S301)
  D-ribulose 5-phosphate = D-xylulose 5-phosphate [RHEA:13677]
